# Cysteine and methionine metabolism - Streptococcus pluranimalium
KEGG pathway splr00270
Organism: Streptococcus pluranimalium (Prokaryotes > Bacteria > Bacilli > Streptococcus)
Projected from a reference pathway through KEGG orthologs, so not all of it need apply to this organism.
Class: Metabolism > Amino acid metabolism

Cysteine biosynthesis, serine => cysteine (module M00021, complete in this genome)
(1) L-Serine <=> O-Acetyl-L-serine. L-Serine + Acetyl-CoA <=> O-Acetyl-L-serine + CoA (R00586, EC 2.3.1.30). Catalysed by serine O-acetyltransferase: cysE (C0J00_09510).
(2) O-Acetyl-L-serine + Hydrogen sulfide => L-Cysteine. O-Acetyl-L-serine + Hydrogen sulfide <=> L-Cysteine + Acetate (R00897, EC 2.5.1.47). Catalysed by cysteine synthase: cysK (C0J00_07920).

Methionine biosynthesis, aspartate => homoserine => methionine (module M00017, partly present)
(1) L-Aspartate => 4-Phospho-L-aspartate. ATP + L-Aspartate <=> ADP + 4-Phospho-L-aspartate (R00480, EC 2.7.2.4). Catalysed by aspartate kinase: C0J00_01550.
(2) 4-Phospho-L-aspartate => L-Aspartate 4-semialdehyde. L-Aspartate 4-semialdehyde + Orthophosphate + NADP+ <=> 4-Phospho-L-aspartate + NADPH + H+ (R02291, EC 1.2.1.11). Catalysed by aspartate-semialdehyde dehydrogenase: C0J00_05135.
(3) L-Aspartate 4-semialdehyde <=> L-Homoserine. L-Homoserine + NAD+ <=> L-Aspartate 4-semialdehyde + NADH + H+ (R01773, EC 1.1.1.3). Catalysed by homoserine dehydrogenase: C0J00_04290. Alternatively: L-Homoserine + NADP+ <=> L-Aspartate 4-semialdehyde + NADPH + H+ (R01775, EC 1.1.1.3). Catalysed by homoserine dehydrogenase: C0J00_04290.
(4) L-Homoserine <=> O-Succinyl-L-homoserine. Succinyl-CoA + L-Homoserine <=> CoA + O-Succinyl-L-homoserine (R01777, EC 2.3.1.46). Catalysed by homoserine O-succinyltransferase/O-acetyltransferase: C0J00_05880.
(5) O-Succinyl-L-homoserine => L-Cystathionine. O-Succinyl-L-homoserine + L-Cysteine <=> L-Cystathionine + Succinate (R03260, EC 2.5.1.48). Catalysed by cystathionine gamma-synthase: C0J00_02260.
(6) From the product of step 3: L-Homoserine => O-Phospho-L-homoserine. ATP + L-Homoserine <=> ADP + O-Phospho-L-homoserine (R01771, EC 2.7.1.39). Catalysed by homoserine kinase: C0J00_04295.
(7) O-Phospho-L-homoserine => L-Cystathionine. Reaction R13363. No gene is listed for this step.
(8) L-Cystathionine => L-Homocysteine. L-Cystathionine + H2O <=> L-Homocysteine + Ammonia + Pyruvate (R01286, EC 4.4.1.13). Catalysed by cysteine-S-conjugate beta-lyase: C0J00_02265.
(9) L-Homocysteine => L-Methionine. Reaction R00946 or R04405. No gene is listed for this step.

Cysteine biosynthesis, methionine => cysteine (module M00609, partly present)
(1) L-Methionine => S-Adenosyl-L-methionine. Orthophosphate + Diphosphate + S-Adenosyl-L-methionine <=> ATP + L-Methionine + H2O (R00177, EC 2.5.1.6). Catalysed by S-adenosylmethionine synthetase: C0J00_03005, C0J00_06360.
(2) S-Adenosyl-L-methionine => S-Adenosyl-L-homocysteine. Reaction R10404. No gene is listed for this step.
(3) S-Adenosyl-L-homocysteine => S-Ribosyl-L-homocysteine. S-Adenosyl-L-homocysteine + H2O <=> S-Ribosyl-L-homocysteine + Adenine (R00194, EC 3.2.2.9). Catalysed by adenosylhomocysteine nucleosidase: C0J00_07720.
(4) S-Ribosyl-L-homocysteine => L-Homocysteine. S-Ribosyl-L-homocysteine <=> (S)-4,5-Dihydroxypentane-2,3-dione + L-Homocysteine (R01291, EC 4.4.1.21). Catalysed by S-ribosylhomocysteine lyase: C0J00_08000.
(5) L-Homocysteine => L-Cystathionine. Reaction R10305. No gene is listed for this step.
(6) L-Cystathionine <=> L-Cysteine. Reaction R01001. No gene is listed for this step.

Further reactions
- 5'-Methylthioadenosine => 5-Methylthio-D-ribose. 5'-Methylthioadenosine + H2O <=> Adenine + 5-Methylthio-D-ribose (R01401, EC 3.2.2.9). Catalysed by adenosylhomocysteine nucleosidase: C0J00_07720.
- L-Homocysteine => L-Methionine. S-Methyl-L-methionine + L-Homocysteine <=> 2 L-Methionine (R11063, EC 2.1.1.10). Catalysed by homocysteine S-methyltransferase: C0J00_01150.
- L-Homoserine => O-Acetyl-L-homoserine. Acetyl-CoA + L-Homoserine <=> CoA + O-Acetyl-L-homoserine (R01776, EC 2.3.1.31). Catalysed by homoserine O-succinyltransferase/O-acetyltransferase: C0J00_05880.
- O-Acetyl-L-homoserine => L-Homocysteine. O-Acetyl-L-homoserine + Thiosulfate + Thioredoxin + H+ <=> L-Homocysteine + Sulfite + Thioredoxin disulfide + Acetate (R02026). Catalysed by cystathionine gamma-synthase: C0J00_02260.
- O-Acetyl-L-homoserine => L-Cystathionine. O-Acetyl-L-homoserine + L-Cysteine <=> L-Cystathionine + Acetate (R03217, EC 2.5.1.48). Catalysed by cystathionine gamma-synthase: C0J00_02260.
- O-Succinyl-L-homoserine => 2-Oxobutanoate. O-Succinyl-L-homoserine + H2O <=> 2-Oxobutanoate + Succinate + Ammonia (R00999, EC 2.5.1.48). Catalysed by cystathionine gamma-synthase: C0J00_02260.
- 2-Oxobutanoate <=> (S)-2-Aminobutanoate. (S)-2-Aminobutanoate + 2-Oxoglutarate <=> 2-Oxobutanoate + L-Glutamate (R10991, EC 2.6.1.42). Catalysed by branched-chain amino acid aminotransferase: C0J00_04635.
- O-Succinyl-L-homoserine => L-Homocysteine. O-Succinyl-L-homoserine + Hydrogen sulfide <=> L-Homocysteine + Succinate (R01288, EC 2.5.1.48). Catalysed by cystathionine gamma-synthase: C0J00_02260.
- L-Cysteine <=> Pyruvate. L-Cysteine + H2O <=> Hydrogen sulfide + Pyruvate + Ammonia (R00782, EC 4.4.1.13). Catalysed by cysteine-S-conjugate beta-lyase: C0J00_02265.
- Mercaptopyruvate => 3-Mercaptolactate. 3-Mercaptolactate + NAD+ <=> Mercaptopyruvate + NADH + H+ (R03104, EC 1.1.1.27). Catalysed by L-lactate dehydrogenase: C0J00_05125, C0J00_06515.
- L-Cystine => Thiocysteine. L-Cystine + H2O <=> Pyruvate + Ammonia + Thiocysteine (R02408, EC 4.4.1.13). Catalysed by cysteine-S-conjugate beta-lyase: C0J00_02265.
- L-Serine => Dehydroalanine. L-Serine <=> Dehydroalanine + H2O (R00590, EC 4.3.1.17). Catalysed by L-serine dehydratase: sdaAB (C0J00_10260), sdaAA (C0J00_10265).
- O-Phospho-L-serine <=> 3-Phosphonooxypyruvate. O-Phospho-L-serine + 2-Oxoglutarate <=> 3-Phosphonooxypyruvate + L-Glutamate (R04173, EC 2.6.1.52). Catalysed by phosphoserine aminotransferase: C0J00_02350.
- O-Phospho-L-serine => L-Cysteine. O-Phospho-L-serine + Hydrogen sulfide <=> L-Cysteine + Orthophosphate (R07274, EC 2.5.1.47). Catalysed by cysteine synthase: cysK.
- L-Methionine S-oxide => L-Methionine. L-Methionine + Thioredoxin disulfide + H2O <=> L-Methionine S-oxide + Thioredoxin (R02025, EC 1.8.4.14). Catalysed by L-methionine (R)-S-oxide reductase: C0J00_02985.

Modules complete in this genome
- Cysteine biosynthesis, serine => cysteine (M00021)
